A KEGG organism pathway
Organism: Streptomyces parvulus (Prokaryotes > Bacteria > Actinomycetota > Streptomyces)
The steps and any description are KEGG's general ones. This genome's genes are matched to them by orthology.

## Reaction sequence 1 (genes listed for only part of it)
1) Pyruvate => (R)-2-Methylmalate. Reaction R07399. No gene is listed for this step.
2) (R)-2-Methylmalate <=> 2-Methylmaleate. (R)-2-Methylmalate <=> 2-Methylmaleate + H2O (R03896, EC 4.2.1.35). Catalysed by 3-isopropylmalate/(R)-2-methylmalate dehydratase large subunit: Spa2297_02895, Spa2297_23540; 3-isopropylmalate/(R)-2-methylmalate dehydratase small subunit: Spa2297_02890, Spa2297_23545.
3) 2-Methylmaleate <=> D-erythro-3-Methylmalate. 2-Methylmaleate + H2O <=> D-erythro-3-Methylmalate (R03898, EC 4.2.1.35). Catalysed by 3-isopropylmalate/(R)-2-methylmalate dehydratase large subunit: Spa2297_02895, Spa2297_23540; 3-isopropylmalate/(R)-2-methylmalate dehydratase small subunit: Spa2297_02890, Spa2297_23545.
4) D-erythro-3-Methylmalate <=> 2-Oxobutanoate. 2-Oxobutanoate + CO2 + NADH + H+ <=> D-erythro-3-Methylmalate + NAD+ (R00994, EC 1.1.1.85). Catalysed by 3-isopropylmalate dehydrogenase: Spa2297_02885, Spa2297_23370.

## Further reactions
Pyruvate => (S)-2-Acetolactate. (S)-2-Acetolactate + CO2 <=> 2 Pyruvate (R00226, EC 2.2.1.6). Catalysed by acetolactate synthase I/II/III large subunit: Spa2297_11710, Spa2297_11955, Spa2297_23325; acetolactate synthase I/III small subunit: Spa2297_23330.
Itaconate <=> Itaconyl-CoA. ATP + Itaconate + CoA <=> ADP + Orthophosphate + Itaconyl-CoA (R02404, EC 6.2.1.5). Catalysed by succinyl-CoA synthetase alpha subunit: Spa2297_20300, Spa2297_27435; succinyl-CoA synthetase beta subunit: Spa2297_20295, Spa2297_27430.
Itaconyl-CoA <=> Itaconate. Succinyl-CoA + Itaconate <=> Succinate + Itaconyl-CoA (R02407, EC 2.8.3.-). Catalysed by itaconate CoA-transferase: Spa2297_13590.
(S)-2-Methylmalate <=> (3S)-Citramalyl-CoA. Succinyl-CoA + (S)-2-Methylmalate <=> Succinate + (3S)-Citramalyl-CoA (R03154, EC 2.8.3.22). Catalysed by itaconate CoA-transferase: Spa2297_13590.

## Compounds on the reference map, across all species
Pyruvate; Acetyl-CoA; L-Glutamate; 2-Oxoglutarate; Acetate; Glyoxylate; Propanoyl-CoA; 2-Oxobutanoate; cis-Aconitate; Itaconate; Itaconyl-CoA; 4-Methylene-L-glutamate; (R)-Acetoin; (3S)-Citramalyl-CoA; 4-Methylene-L-glutamine; Mesaconate; 2-Methylmaleate; trans-Aconitate; (R)-2-Methylmalate; (S)-2-Methylmalate; 2-Hydroxyglutarate; Propanoyl phosphate; L-threo-3-Methylaspartate; (S)-2-Acetolactate; L-erythro-3-Methylmalyl-CoA; 2-Methylfumaryl-CoA; L-threo-3-Methylmalate; Methyloxaloacetate; D-threo-3-Methylmalate; D-erythro-3-Methylmalate; Parapyruvate; 4-Hydroxy-4-methylglutamate; 4-Methylene-2-oxoglutarate; 4-Methyl-L-glutamate; 2-Hydroxyparaconate

This pathway is C5-Branched dibasic acid metabolism - Streptomyces parvulus.
KEGG pathway spav00660
Class: Metabolism > Carbohydrate metabolism

## Related pathways
Glycolysis / Gluconeogenesis; Citrate cycle (TCA cycle); Alanine, aspartate and glutamate metabolism; Valine, leucine and isoleucine biosynthesis; Pyruvate metabolism; Propanoate metabolism; Nicotinate and nicotinamide metabolism
